Teichoic acid biosynthesis - Rathayibacter iranicus
KEGG pathway ria00552
Organism: Rathayibacter iranicus (Prokaryotes > Bacteria > Actinomycetota > Rathayibacter)
Projected from a reference pathway through KEGG orthologs, so not all of it need apply to this organism.
Class: Metabolism > Glycan biosynthesis and metabolism

Reactions
  di-trans,poly-cis-Undecaprenyl diphosphate => di-trans,poly-cis-Undecaprenyl phosphate. di-trans,poly-cis-Undecaprenyl diphosphate + H2O <=> di-trans,poly-cis-Undecaprenyl phosphate + Orthophosphate (R05627, EC 3.6.1.27). Catalysed by undecaprenyl-diphosphatase: C7V51_04375.
  UDP-N-acetyl-D-glucosamine + di-trans,poly-cis-Undecaprenyl phosphate => N-Acetyl-alpha-D-glucosaminyl-diphospho-ditrans,octacis-undecaprenol. UDP-N-acetyl-D-glucosamine + di-trans,poly-cis-Undecaprenyl phosphate <=> N-Acetyl-alpha-D-glucosaminyl-diphospho-ditrans,octacis-undecaprenol + UMP (R12859, EC 2.7.8.33). Catalysed by UDP-GlcNAc:undecaprenyl-phosphate/decaprenyl-phosphate GlcNAc-1-phosphate transferase: C7V51_06775.
